Organism: Sorghum bicolor
Source: MapMan bin assignment (PLAZA 5.0)

Genes assigned to this bin (2):
- LOC8055424 (ras-related protein Rab-2-B)
- LOC8058685 (ras-related protein Rab-2-B)

MapMan bin: Vesicle trafficking > post-Golgi trafficking > vesicle tethering > RAB-GTPase activities > B-class RAB GTPase
Identifier: 22.3.4.1.2
Parent bin: Vesicle trafficking > post-Golgi trafficking > vesicle tethering > RAB-GTPase activities
